# Corynebacterium pseudotuberculosis 316

Carbohydrate-active enzymes of this genome, by CAZy family (locus or protein name [GenBank protein]).
Taxonomy ID: 1074485
Lineage: cellular organisms; Bacteria; Bacillati; Actinomycetota; Actinomycetes; Mycobacteriales; Corynebacteriaceae; Corynebacterium; Corynebacterium pseudotuberculosis
Glycoside Hydrolases (GH) in 17 proteins; GlycosylTransferases (GT) in 26 proteins; Carbohydrate Esterases (CE) in 5 proteins; Carbohydrate-Binding Modules (CBM) in 3 proteins

GH3 (1): Cp316_1992 (NagA) [AFB73271.1]
GH13 (2): Cp316_0888 (GlgE) [AFB72199.2]; Cp316_0054 (MalL) [AFB71389.1]
GH18 (1): CP316_09790 [AFB73232.1]
GH25 (1): Cp316_0077 [AFB71411.1]
GH32 (1): Cp316_0814 (ScrB) [AFB72125.1]
GH33 (1): CP316_02100 [QGX02730.1]
GH76 (1): Cp316_1920 [AFB73208.2]
GH77 (1): Cp316_1575 (MalQ) [AFB72875.1]
GH183 (1): CP316_01070 [AFB71538.1]
GHnc (4): Cp316_0612 (RpfA) [AFB71929.1]; Cp316_0737 (LpqU) [AFB72049.2]; Cp316_0703 (RpfB) [AFB72017.1]; CP316_03215 [QGX02738.1]
GT2 (4): Cp316_1060 (Ppm1) [AFB72367.2]; Cp316_0122 (Glft1) [AFB71456.1]; Cp316_2020 (Glft1) [AFB73298.1]; Cp316_0523 (WbbL) [AFB71843.2]
GT4 (6): Cp316_1232 (PimA) [AFB72537.1]; Cp316_1474 (PimB) [AFB72775.1]; Cp316_0309 (fragment) [AFB71640.2]; Cp316_0816 (GlgA) [AFB72127.1]; Cp316_1998 [AFB73277.1]; CP316_01375 (MshA) [AFB71598.1]
GT20 (1): Cp316_1806 (OtsA) [AFB73101.1]
GT28 (1): Cp316_1449 (MurG) [AFB72750.2]
GT35 (1): Cp316_1400 (GlgP) [AFB72701.1]
GT39 (1): Cp316_0696 [AFB72010.1]
GT51 (2): Cp316_0209 (PbpB) [AFB71541.1]; Cp316_2096 (Pbp1A) [AFB73369.1]
GT53 (1): Cp316_0113 (EmbC) [AFB71447.1]
GT81 (1): Cp316_0810 [AFB72121.1]
GT85 (1): Cp316_0114 (AftA) [AFB71448.1]
GT87 (3): Cp316_2061 [AFB73336.1]; Cp316_1875 [AFB73168.1]; CP316_10105 [AFB73292.2]
GT89 (1): Cp316_2016 [AFB73294.1]
GT119 (2): CP316_07195 [AFB72751.1]; CP316_00220 [AFB71377.2]
GTnc (1): CP316_00955 [AFB71514.2]
CE1 (2): Cp316_2015 (CmtB) [AFB73293.1]; Cp316_2013 (CmtC) [AFB73291.1]
CE9 (1): Cp316_2122 (Naga1) [AFB73393.1]
CE14 (2): Cp316_0749 (McA) [AFB72061.2]; Cp316_0797 (MshB) [AFB72108.1]
CBM48+GH13 (3): Cp316_0887 (GlgB) [AFB72198.1]; Cp316_0727 (PulA) [AFB72040.1]; CP316_07060 (GlgX) [AFB72721.1]